L-proline biosynthesis in Pseudomonas tritici

Class: Amino-acid biosynthesis. Proteins placed by automatic annotation (unreviewed entries).

Sub-pathway: L-glutamate 5-semialdehyde from L-glutamate
Step 1 of 2: glutamate 5-kinase (EC 2.7.2.11). Genes: proB (HU722_0024605, A0A8I0D238)
  L-glutamate + ATP = L-glutamyl 5-phosphate + ADP [RHEA:14877]
Step 2 of 2: glutamate-5-semialdehyde dehydrogenase (EC 1.2.1.41). Genes: proA (HU722_0026055, A0A8I0CWK6)
  L-glutamate 5-semialdehyde + phosphate + NADP(+) = L-glutamyl 5-phosphate + NADPH + H(+) [RHEA:19541]

Sub-pathway: L-proline from L-glutamate 5-semialdehyde
Step 1 of 1: pyrroline-5-carboxylate reductase (EC 1.5.1.2). Genes: proC (HU722_0027820, A0A8H9YS56)
  L-proline + NAD(+) = (S)-1-pyrroline-5-carboxylate + NADH + 2 H(+) [RHEA:14105]
  L-proline + NADP(+) = (S)-1-pyrroline-5-carboxylate + NADPH + 2 H(+) [RHEA:14109]
